Human cytomegalovirus infection - Mustela lutreola (European mink)
KEGG pathway mlk05163
Organism: Mustela lutreola (European mink) (Eukaryotes > Animals > Mammals > Carnivora)
Genes are placed on KEGG's reference pathway by orthology. The organism may not use every step.
Class: Human Diseases > Infectious disease: viral

[Interactions and regulation (reference wiring, genes placed by orthology)]
- PDGFRA activates PIK3CD group (PIK3CD, PIK3CB, PIK3CA, PIK3R3, PIK3R2, PIK3R1) and GRB2.
- GRB2 activates SOS2/SOS1.
- SOS2/SOS1 activates HRAS group (HRAS, KRAS, NRAS, 131810524 [NRAS]).
- HRAS group activates RAF1.
- RAF1 activates MAP2K1/MAP2K2 by phosphorylation.
- MAP2K1/MAP2K2 activates MAPK1/MAPK3 by phosphorylation.
- MAPK1/MAPK3 activates ELK1 and SP1.
- PIK3CD group activates Phosphatidylinositol-3,4,5-trisphosphate.
- Phosphatidylinositol-3,4,5-trisphosphate activates AKT3/AKT2/AKT1.
- AKT3/AKT2/AKT1 activates IKBKG/CHUK/IKBKB by phosphorylation.
- AKT3/AKT2/AKT1 inhibits the complex of TSC2 + TSC1.
- The complex of TSC2 + TSC1 inhibits RHEB.
- RHEB activates MTOR.
- MTOR inhibits EIF4EBP1 by phosphorylation.
- MTOR activates RPS6KB2/RPS6KB1 by phosphorylation.
- IKBKG/CHUK/IKBKB indirectly activates NFKB1/RELA.
- EGFR activates GRB2.
- EGFR indirectly activates PIK3CD group.
- TNF activates TNFRSF1A.
- TNFRSF1A activates the complex of RIPK1 + TRADD + TRAF5 + TRAF2.
- The complex of RIPK1 + TRADD + TRAF5 + TRAF2 activates CHUK/IKBKB/IKBKG.
- CHUK/IKBKB/IKBKG phosphorylates NFKBIA.
- NFKBIA dissociates from NFKB1/RELA.
- NFKB1/RELA induces expression of 131816155 [CCL2], CCL5, CXCL8 and IL6.
- The complex of ITGAV + ITGB3 activates SRC.
- SRC activates RAC1/RAC2/RAC3.
- RAC1/RAC2/RAC3 inhibits RHOA/131811641 [RHOA].
- CGAS activates Cyclic GMP-AMP.
- Cyclic GMP-AMP activates STING1.
- STING1 activates TBK1.
- TBK1 activates IRF3 by phosphorylation.
- IRF3 induces expression of 131812130 [IFNA] group (131812130 [IFNA], 131812466 [IFNA], 131812513 [IFNA], 131812526 [IFNA], 131812530 [IFNA], 131812531 [IFNA], 131812533 [IFNA], 131812535 [IFNA], 131812554 [IFNA], 131812572 [IFNA], 131812581 [IFNA], 131812595 [IFNA], 131812613 [IFNA], 131812617 [IFNA], 131812618 [IFNA], 131812658 [IFNA], 131812659 [IFNA], 131812838 [IFNA]) and IFNB1.
- IL1B activates IL1R1.
- IL1R1 indirectly activates CHUK/IKBKB/IKBKG.
- GNB1 group (GNB1, GNB2, GNB3, GNB4, GNB5, GNG2, GNG3, GNG4, GNG5, GNG7, GNG8, GNG10, GNG11, GNG14, GNG13, GNGT1, GNGT2, 131828138 [GNG5], 131838003 [GNG12]) activates PIK3CD group.
- AKT3/AKT2/AKT1 activates CHUK/IKBKB/IKBKG by phosphorylation.
- GNAQ/GNA11 activates PLCB1 group (PLCB1, PLCB4, PLCB3, PLCB2).
- PLCB1 group activates D-myo-Inositol 1,4,5-trisphosphate and Diacylglycerol.
- D-myo-Inositol 1,4,5-trisphosphate activates ITPR1/ITPR2/ITPR3.
- Calcium cation activates CALM2 group (CALM2, CALML6, CALM3, CALML4, CALM1, 131838058 [CALM], 131839863 [CALM]).
- CALM2 group binds PPP3CB group (PPP3CB, PPP3CA, PPP3CC, PPP3R2).
- PPP3CB group activates NFATC1 group (NFATC1, NFATC2, NFATC3, NFATC4, 131838931 [NFATC3]) by dephosphorylation.
- NFATC1 group induces expression of CXCL8 and PTGS2.
- PTGS2 indirectly activates Prostaglandin E2.
- Prostaglandin E2 activates PTGER1 group (PTGER1, PTGER2, PTGER3, PTGER4).
- PTGER1 group activates 131807579 [GNAS]/131840487 [GNAS]/131840488 [GNAS], GNAI3 group (GNAI3, GNAI2, GNAI1, GNAO1) and GNB1 group.
- PIK3CD group indirectly activates AKT3/AKT2/AKT1.
- AKT3/AKT2/AKT1 inhibits GSK3B.
- GSK3B inhibits CTNNB1.
- CTNNB1 induces expression of CCND1 and MYC.
- GNAI3 group inhibits ADCY1 group (ADCY1, ADCY2, ADCY3, ADCY4, ADCY5, ADCY6, ADCY7, ADCY8, ADCY9).
- ADCY1 group indirectly activates PRKACB/PRKACA.
- PRKACB/PRKACA indirectly activates CTNNB1.
- 131807579 [GNAS]/131840487 [GNAS]/131840488 [GNAS] activates ADCY1 group.
- GNA12/GNA13 activates ARHGEF1 group (ARHGEF1, ARHGEF11, ARHGEF12, AKAP13).
- ARHGEF1 group activates RHOA/131811641 [RHOA].
- RHOA/131811641 [RHOA] activates ROCK1/ROCK2.
- ROCK1/ROCK2 activates CTNNB1.
- IL6 activates IL6R.
- IL6R activates JAK1.
- JAK1 activates STAT3.
- STAT3 induces expression of CCND1, PTGS2 and VEGFA.
- GNB1 group activates PLCB1 group.
- GNB1 group indirectly activates RHOA/131811641 [RHOA].
- RHOA/131811641 [RHOA] indirectly activates MAP2K6.
- MAP2K6 activates MAPK13 group (MAPK13, MAPK14, MAPK12, MAPK11).
- MAPK13 group indirectly activates CREB1 group (CREB1, ATF2, ATF4, CREB3L1, CREB3, CREB3L4, CREB3L3, CREB3L2, CREB5, ATF6B, 131818296 [ATF4]).
- CXCL12 activates CXCR4.
- CXCR4 activates GNB1 group.
- PRKACB/PRKACA activates CREB1 group.
- Calcium cation activates PRKCA/PRKCB/PRKCG.
- PRKCA/PRKCB/PRKCG indirectly activates PTK2B.
- PTK2B activates the complex of PTK2 + CRKL/CRK + BCAR1 + PXN.
- IL10RA activates JAK1.
- The complex of TAP1/TAP2 + TAPBP binds the complex of PDIA3 + CALR.
- The complex of PDIA3 + CALR binds 131832674 [MHC1] group (131832674 [MHC1], 131833285 [MHC1], 131834381 [MHC1], 131834384 [MHC1], 131834396 [MHC1]).
- 131832674 [MHC1] group binds B2M.
- 131812651 [CDKN2A] inhibits MDM2.
- MDM2 inhibits TP53.
- TP53 induces expression of CDKN1A.
- CDKN1A inhibits the complex of CDK4/CDK6 + CCND1.
- The complex of CDK4/CDK6 + CCND1 phosphorylates RB1.
- RB1 dissociates from E2F1/E2F2/E2F3.
- CCL5 activates 131823847 [CCR1]/131823848 [CCR3]/131823851 [CCR5].
- 131812651 [CDKN2A] inhibits the complex of CDK4/CDK6 + CCND1.
- TNFRSF1A binds TRADD.
- TRADD activates FADD.
- FADD activates CASP8.
- CASP8 activates BID and CASP3.
- BID activates BAX and BAK1.
- BAK1 activates 131829521 [CYC]/131833963 [CYC]/131834139 [CYC].
- 131829521 [CYC]/131833963 [CYC]/131834139 [CYC] activates CASP9.
- CASP9 activates CASP3.
- BAX activates 131829521 [CYC]/131833963 [CYC]/131834139 [CYC].
- FASLG activates FAS.
- FAS activates FADD.

[Genes]
- PIK3CD (131809015): phosphatidylinositol 4,5-bisphosphate 3-kinase catalytic subunit delta isoform isoform X1 [K00922; EC 2.7.1.153]
- PIK3CB (131824589): phosphatidylinositol 4,5-bisphosphate 3-kinase catalytic subunit beta isoform isoform X1 [K00922; EC 2.7.1.153]
- PIK3CA (131824847): phosphatidylinositol 4,5-bisphosphate 3-kinase catalytic subunit alpha isoform [K00922; EC 2.7.1.153]
- CDK4 (131838541): cyclin-dependent kinase 4 isoform X1 [K02089; EC 2.7.11.22]
- CDK6 (131829369): cyclin-dependent kinase 6 [K02091; EC 2.7.11.22]
- CTNNB1 (131824424): catenin beta-1 [K02105]
- BAX (131817775): apoptosis regulator BAX [K02159]
- CALM2 (131808503): calmodulin-2 [K02183]
- CALML6 (131810396): calmodulin-like protein 6 [K02183]
- CALM3 (131817928): calmodulin-3 [K02183]
- CALML4 (131835976): calmodulin-like protein 4 isoform X1 [K02183]
- CALM1 (131836771): calmodulin-1 isoform X1 [K02183]
- 131838058: calmodulin-like protein 3 [K02183]
- 131839863: calmodulin-like [K02183]
- CASP3 (131820467): caspase-3 [K02187; EC 3.4.22.56]
- FADD (131817074): FAS-associated death domain protein isoform X1 [K02373]
- NFKB1 (131829855): nuclear factor NF-kappa-B p105 subunit isoform X1 [K02580]
- PIK3R3 (131810162): phosphatidylinositol 3-kinase regulatory subunit gamma isoform X1 [K02649]
- PIK3R2 (131823754): phosphatidylinositol 3-kinase regulatory subunit beta [K02649]
- PIK3R1 (131832309): phosphatidylinositol 3-kinase regulatory subunit alpha isoform X1 [K02649]
- PRKCA (131815964): protein kinase C alpha type [K02677; EC 2.7.11.13]
- HRAS (131818337): GTPase HRas isoform X1 [K02833]
- RIPK1 (131834461): receptor-interacting serine/threonine-protein kinase 1 [K02861; EC 2.7.11.1]
- GSK3B (131825080): glycogen synthase kinase-3 beta isoform X1 [K03083; EC 2.7.11.26]
- SOS2 (131836536): son of sevenless homolog 2 isoform X1 [K03099]
- SOS1 (131840500): son of sevenless homolog 1 isoform X1 [K03099]
- TNF (131834372): tumor necrosis factor isoform X1 [K03156]
- TNFRSF1A (131838434): tumor necrosis factor receptor superfamily member 1A [K03158]
- TRADD (131817910): tumor necrosis factor receptor type 1-associated DEATH domain protein isoform X1 [K03171]
- TRAF2 (131812685): TNF receptor-associated factor 2 isoform X1 [K03173; EC 2.3.2.27]
- 131823847: C-C chemokine receptor type 1-like [K04176]
- 131823848: C-C chemokine receptor type 3 [K04178]
- 131823851: C-C chemokine receptor type 5 [K04180]
- CXCR4 (131826966): C-X-C chemokine receptor type 4 [K04189]
- PTGER1 (131823646): prostaglandin E2 receptor EP1 subtype [K04258]
- PTGER2 (131836566): prostaglandin E2 receptor EP2 subtype [K04259]
- PTGER3 (131809169): prostaglandin E2 receptor EP3 subtype isoform X1 [K04260]
- PTGER4 (131831690): prostaglandin E2 receptor EP4 subtype isoform X1 [K04261]
- PRKACB (131808844): cAMP-dependent protein kinase catalytic subunit beta isoform X1 [K04345; EC 2.7.11.11]
- PRKACA (131823635): cAMP-dependent protein kinase catalytic subunit alpha isoform X1 [K04345; EC 2.7.11.11]
- GNA12 (131819299): guanine nucleotide-binding protein subunit alpha-12 isoform X1 [K04346]
- GNG14 (131823580): putative guanine nucleotide-binding protein G(I)/G(S)/G(O) subunit gamma-14 [K04347]
- 131838003: guanine nucleotide-binding protein G(I)/G(S)/G(O) subunit gamma-12-like [K04347]
- PPP3CB (131828824): serine/threonine-protein phosphatase 2B catalytic subunit beta isoform isoform X1 [K04348; EC 3.1.3.16]
- PPP3CA (131829901): protein phosphatase 3 catalytic subunit alpha isoform X1 [K04348; EC 3.1.3.16]
- PPP3CC (131834170): serine/threonine-protein phosphatase 2B catalytic subunit gamma isoform isoform X1 [K04348; EC 3.1.3.16]
- EGFR (131829150): epidermal growth factor receptor isoform X1 [K04361; EC 2.7.10.1]
- PDGFRA (131824031): platelet-derived growth factor receptor alpha [K04363; EC 2.7.10.1]
- GRB2 (131816784): growth factor receptor-bound protein 2 [K04364]
- RAF1 (131824239): RAF proto-oncogene serine/threonine-protein kinase isoform X1 [K04366; EC 2.7.11.1]
- MAP2K1 (131835957): dual specificity mitogen-activated protein kinase kinase 1 isoform X1 [K04368; EC 2.7.12.2]
- MAP2K2 (131823312): dual specificity mitogen-activated protein kinase kinase 2 [K04369; EC 2.7.12.2]
- MAPK1 (131811758): mitogen-activated protein kinase 1 [K04371; EC 2.7.11.24]
- MAPK3 (131820131): mitogen-activated protein kinase 3 [K04371; EC 2.7.11.24]
- 131818296: cyclic AMP-dependent transcription factor ATF-4-like [K04374]
- ATF4 (131839499): cyclic AMP-dependent transcription factor ATF-4 [K04374]
- ELK1 (131820861): ETS domain-containing protein Elk-1 [K04375]
- MYC (131826401): myc proto-oncogene protein [K04377]
- IL1R1 (131808468): interleukin-1 receptor type 1 isoform X1 [K04386]
- FASLG (131814928): tumor necrosis factor ligand superfamily member 6 [K04389]
- FAS (131830067): tumor necrosis factor receptor superfamily member 6 [K04390]
- RAC1 (131819826): ras-related C3 botulinum toxin substrate 1 isoform X1 [K04392]
- CASP8 (131827572): caspase-8 isoform X1 [K04398; EC 3.4.22.61]
- CASP9 (131809520): caspase-9 isoform X1 [K04399; EC 3.4.22.62]
- MAP2K6 (131816040): dual specificity mitogen-activated protein kinase kinase 6 isoform X1 [K04433; EC 2.7.12.2]
- CRKL (131811098): crk-like protein [K04438]
- CRK (131816057): adapter molecule crk isoform X1 [K04438]
- MAPK13 (131834189): mitogen-activated protein kinase 13 isoform X1 [K04441; EC 2.7.11.24]
- MAPK14 (131834191): mitogen-activated protein kinase 14 isoform X1 [K04441; EC 2.7.11.24]
- MAPK12 (131839655): mitogen-activated protein kinase 12 isoform X1 [K04441; EC 2.7.11.24]
- MAPK11 (131839656): mitogen-activated protein kinase 11 [K04441; EC 2.7.11.24]
- NFATC1 (131810821): nuclear factor of activated T-cells, cytoplasmic 1 isoform X1 [K04446]
- ATF2 (131827068): cyclic AMP-dependent transcription factor ATF-2 isoform X1 [K04450]
- TP53 (131815809): cellular tumor antigen p53 isoform X1 [K04451]
- AKT3 (131815063): RAC-gamma serine/threonine-protein kinase isoform X1 [K04456; EC 2.7.11.1]
- AKT2 (131817507): RAC-beta serine/threonine-protein kinase isoform X1 [K04456; EC 2.7.11.1]
- AKT1 (131837056): RAC-alpha serine/threonine-protein kinase [K04456; EC 2.7.11.1]
- CHUK (131828549): inhibitor of nuclear factor kappa-B kinase subunit alpha isoform X1 [K04467; EC 2.7.11.10]
- CCND1 (131817001): G1/S-specific cyclin-D1 [K04503]
- 131811641: transforming protein RhoA-like [K04513]
- RHOA (131823928): transforming protein RhoA [K04513]
- ROCK1 (131811851): rho-associated protein kinase 1 isoform X1 [K04514; EC 2.7.11.39]
- IL1B (131840429): interleukin-1 beta [K04519]
- GNAO1 (131818465): guanine nucleotide-binding protein G(o) subunit alpha isoform X1 [K04534]
- GNB1 (131808851): guanine nucleotide-binding protein G(I)/G(S)/G(T) subunit beta-1 [K04536]
- GNB2 (131819170): guanine nucleotide-binding protein G(I)/G(S)/G(T) subunit beta-2 [K04537]
- GNB4 (131824844): guanine nucleotide-binding protein subunit beta-4 [K04538]
- GNB5 (131836300): guanine nucleotide-binding protein subunit beta-5 isoform X1 [K04539]
- GNG3 (131814104): guanine nucleotide-binding protein G(I)/G(S)/G(O) subunit gamma-3 [K04540]
- GNG4 (131829051): guanine nucleotide-binding protein G(I)/G(S)/G(O) subunit gamma-4 [K04541]
- GNG5 (131810292): guanine nucleotide-binding protein G(I)/G(S)/G(O) subunit gamma-5 [K04542]
- 131828138: guanine nucleotide-binding protein G(I)/G(S)/G(O) subunit gamma-5-like [K04542]
- GNG7 (131823267): guanine nucleotide-binding protein G(I)/G(S)/G(O) subunit gamma-7 [K04543]
- GNG8 (131818745): guanine nucleotide-binding protein G(I)/G(S)/G(O) subunit gamma-8 [K04544]
- GNG10 (131812092): guanine nucleotide-binding protein G(I)/G(S)/G(O) subunit gamma-10 [K04545]
- GNG11 (131829388): guanine nucleotide-binding protein G(I)/G(S)/G(O) subunit gamma-11 [K04546]
- GNG13 (131820002): guanine nucleotide-binding protein G(I)/G(S)/G(O) subunit gamma-13 [K04547]
- GNGT1 (131829387): guanine nucleotide-binding protein G(T) subunit gamma-T1 [K04548]
- GNGT2 (131815902): guanine nucleotide-binding protein G(I)/G(S)/G(O) subunit gamma-T2 [K04549]
- GNAI3 (131810079): guanine nucleotide-binding protein G(i) subunit alpha-3 [K04630]
- GNAI2 (131823969): guanine nucleotide-binding protein G(i) subunit alpha-2 [K04630]
- GNAI1 (131829305): guanine nucleotide-binding protein G(i) subunit alpha-1 isoform X1 [K04630]
- 131807579: neuroendocrine secretory protein 55 [K04632]
- 131840487: LOW QUALITY PROTEIN: guanine nucleotide-binding protein G(s) subunit alpha isoforms XLas-like [K04632]
- 131840488: guanine nucleotide-binding protein G(s) subunit alpha isoform X1 [K04632]
- GNAQ (131812467): guanine nucleotide-binding protein G(q) subunit alpha [K04634]
- GNA11 (131823276): guanine nucleotide-binding protein subunit alpha-11 [K04635]
- GNA13 (131815704): guanine nucleotide-binding protein subunit alpha-13 [K04639]
- SP1 (131838694): transcription factor Sp1 [K04684]
- RPS6KB2 (131816533): ribosomal protein S6 kinase beta-2 isoform X1 [K04688; EC 2.7.11.1]
- RPS6KB1 (131816894): ribosomal protein S6 kinase beta-1 isoform X1 [K04688; EC 2.7.11.1]
- STAT3 (131816590): signal transducer and activator of transcription 3 isoform X1 [K04692]
- BID (131838342): BH3-interacting domain death agonist [K04726]
- NFKBIA (131836470): NF-kappa-B inhibitor alpha [K04734]
- RELA (131815578): transcription factor p65 [K04735]
- ITPR1 (131824160): inositol 1,4,5-trisphosphate receptor type 1 isoform X1 [K04958]
- ITPR2 (131838936): inositol 1,4,5-trisphosphate receptor type 2 [K04959]
- ITPR3 (131834230): inositol 1,4,5-trisphosphate receptor type 3 isoform X1 [K04960]
- 131827467: C-X-C chemokine receptor type 2 [K05050]
- IL6R (131814287): interleukin-6 receptor subunit alpha isoform X1 [K05055]
- IL10RA (131836510): interleukin-10 receptor subunit alpha isoform X1 [K05134]
- IL6 (131829493): interleukin-6 [K05405]
- 131815558: regakine-1-like [K05408]
- 131816137: C-C motif chemokine 3-like [K05408]
- 131816711: C-C motif chemokine 3 [K05408]
- TBK1 (131839098): serine/threonine-protein kinase TBK1 isoform X1 [K05410; EC 2.7.11.10]
- IRF3 (131817460): interferon regulatory factor 3 [K05411]
- 131812130: interferon alpha-1/2-like [K05414]
- 131812466: interferon alpha-1/2-like [K05414]
- 131812513: interferon alpha-1/2-like [K05414]
- 131812526: interferon alpha-14-like [K05414]
- 131812530: interferon alpha-1/2-like [K05414]
- 131812531: interferon alpha-1/2-like [K05414]
- 131812533: interferon alpha-1/2-like [K05414]
- 131812535: interferon alpha-1/2-like [K05414]
- 131812554: interferon alpha-3-like [K05414]
- 131812572: interferon alpha-1/2-like [K05414]
- 131812581: interferon alpha-1/2-like [K05414]
- 131812595: interferon alpha-1/2-like [K05414]
- 131812613: interferon alpha-1/2-like [K05414]
- 131812617: interferon alpha-1/2-like [K05414]
- 131812618: interferon alpha-1/2-like [K05414]
- 131812658: interferon alpha-1/2-like [K05414]
- 131812659: interferon alpha-1/2-like [K05414]
- 131812838: interferon alpha-1/2-like [K05414]
- IFNB1 (131813182): interferon beta [K05415]
- VEGFA (131834629): vascular endothelial growth factor A, long form [K05448]
- CX3CL1 (131818341): fractalkine [K05508]
- TAP1 (131834271): ATP-binding cassette, subfamily B (MDR/TAP), member 2 [K05653; EC 7.4.2.14]
- TAP2 (131834272): ATP-binding cassette, subfamily B (MDR/TAP), member 3 [K05654; EC 7.4.2.14]
- SRC (131807708): proto-oncogene tyrosine-protein kinase Src isoform X1 [K05704; EC 2.7.10.2]
- PTK2 (131826363): focal adhesion kinase 1 isoform X1 [K05725; EC 2.7.10.2]
- BCAR1 (131817944): LOW QUALITY PROTEIN: breast cancer anti-estrogen resistance protein 1 [K05726]
- PXN (131810869): paxillin isoform X1 [K05760]
- PLCB1 (131808069): 1-phosphatidylinositol 4,5-bisphosphate phosphodiesterase beta-1 isoform X1 [K05858; EC 3.1.4.11]
- PLCB4 (131808080): 1-phosphatidylinositol 4,5-bisphosphate phosphodiesterase beta-4 isoform X1 [K05858; EC 3.1.4.11]
- PLCB3 (131814631): 1-phosphatidylinositol 4,5-bisphosphate phosphodiesterase beta-3 [K05858; EC 3.1.4.11]
- PLCB2 (131836105): 1-phosphatidylinositol 4,5-bisphosphate phosphodiesterase beta-2 isoform X1 [K05858; EC 3.1.4.11]
- CREB1 (131827517): cyclic AMP-responsive element-binding protein 1 isoform X1 [K05870]
- PTK2B (131833269): protein-tyrosine kinase 2-beta isoform X1 [K05871; EC 2.7.10.2]
- PPP3R2 (131812695): calcineurin subunit B type 2 [K06268]
- ITGAV (131826998): integrin alpha-V [K06487]
- ITGB3 (131816001): integrin beta-3 [K06493]
- RB1 (131813843): retinoblastoma-associated protein [K06618]
- E2F3 (131834799): transcription factor E2F3 isoform X1 [K06620]
- 131812651: cyclin-dependent kinase inhibitor 2A [K06621]
- CDKN1A (131833891): cyclin-dependent kinase inhibitor 1 [K06625]
- MDM2 (131839136): E3 ubiquitin-protein ligase Mdm2 isoform X1 [K06643; EC 2.3.2.27]
- 131832674: H-2 class I histocompatibility antigen, Q10 alpha chain-like isoform X1 [K06751]
- 131833285: patr class I histocompatibility antigen, alpha chain E-like [K06751]
- 131834381: DLA class I histocompatibility antigen, A9/A9 alpha chain-like isoform X1 [K06751]
- 131834384: DLA class I histocompatibility antigen, A9/A9 alpha chain-like isoform X1 [K06751]
- 131834396: HLA class I histocompatibility antigen, alpha chain G-like isoform X1 [K06751]
- MTOR (131810411): serine/threonine-protein kinase mTOR [K07203; EC 2.7.11.1]
- EIF4EBP1 (131820306): eukaryotic translation initiation factor 4E-binding protein 1 [K07205]
- TSC1 (131812183): hamartin isoform X1 [K07206]
- TSC2 (131819373): tuberin isoform X1 [K07207]
- RHEB (131829961): GTP-binding protein Rheb [K07208]
- IKBKB (131820342): inhibitor of nuclear factor kappa-B kinase subunit beta isoform X1 [K07209; EC 2.7.11.10]
- IKBKG (131822182): NF-kappa-B essential modulator isoform X1 [K07210]
- ARHGEF12 (131837245): rho guanine nucleotide exchange factor 12 isoform X1 [K07532]
- GNB3 (131838470): guanine nucleotide-binding protein G(I)/G(S)/G(T) subunit beta-3 [K07825]
- GNG2 (131836560): guanine nucleotide-binding protein G(I)/G(S)/G(O) subunit gamma-2 [K07826]
- KRAS (131838926): GTPase KRas isoform X1 [K07827]
- NRAS (131810307): GTPase NRas isoform X1 [K07828]
- 131810524: LOW QUALITY PROTEIN: GTPase NRas-like [K07828]
- RAC2 (131839444): ras-related C3 botulinum toxin substrate 2 isoform X1 [K07860]
- RAC3 (131816825): ras-related C3 botulinum toxin substrate 3 isoform X1 [K07861]
- ADCY1 (131829179): adenylate cyclase type 1 isoform X1 [K08041; EC 4.6.1.1]
- ADCY2 (131831568): adenylate cyclase type 2 isoform X1 [K08042; EC 4.6.1.1]
- ADCY3 (131807291): adenylate cyclase type 3 isoform X1 [K08043; EC 4.6.1.1]
- ADCY4 (131836404): adenylate cyclase type 4 isoform X1 [K08044; EC 4.6.1.1]
- ADCY5 (131824632): adenylate cyclase type 5 isoform X1 [K08045; EC 4.6.1.1]
- ADCY6 (131838820): adenylate cyclase type 6 [K08046; EC 4.6.1.1]
- ADCY7 (131818734): adenylate cyclase type 7 isoform X1 [K08047; EC 4.6.1.1]
- ADCY8 (131826395): adenylate cyclase type 8 isoform X1 [K08048; EC 4.6.1.1]
- ADCY9 (131819927): adenylate cyclase type 9 [K08049; EC 4.6.1.1]
- B2M (131836222): beta-2-microglobulin [K08055]
- PDIA3 (131836204): protein disulfide-isomerase A3 [K08056; EC 5.3.4.1]
- CALR (131823596): calreticulin [K08057]
- TAPBP (131834248): TAP binding protein (tapasin) [K08058]
- 131829521: cytochrome c [K08738]
- 131833963: cytochrome c [K08738]
- 131834139: cytochrome c [K08738]
- CREB5 (131829554): cyclic AMP-responsive element-binding protein 5 isoform X1 [K09047]
- CREB3L1 (131811907): cyclic AMP-responsive element-binding protein 3-like protein 1 [K09048]
- CREB3 (131812775): cyclic AMP-responsive element-binding protein 3 isoform X1 [K09048]
- CREB3L4 (131814622): cyclic AMP-responsive element-binding protein 3-like protein 4 isoform X1 [K09048]
- CREB3L3 (131823313): cyclic AMP-responsive element-binding protein 3-like protein 3 [K09048]
- CREB3L2 (131829815): cyclic AMP-responsive element-binding protein 3-like protein 2 isoform X1 [K09048]
- ATF6B (131834326): cyclic AMP-dependent transcription factor ATF-6 beta isoform X1 [K09049]
- E2F2 (131809711): transcription factor E2F2 [K09389]
- TRAF5 (131815325): TNF receptor-associated factor 5 isoform X1 [K09849]
- CXCL8 (131823207): interleukin-8 [K10030]
- CXCL12 (131828696): stromal cell-derived factor 1 isoform X1 [K10031]
- JAK1 (131809752): tyrosine-protein kinase JAK1 isoform X1 [K11217; EC 2.7.10.2]
- PTGS2 (131814650): prostaglandin G/H synthase 2 [K11987; EC 1.14.99.1]
- ARHGEF1 (131817353): rho guanine nucleotide exchange factor 1 isoform X1 [K12330]
- ARHGEF11 (131815114): rho guanine nucleotide exchange factor 11 [K12331]
- CCL5 (131815559): C-C motif chemokine 5 [K12499]
- STING1 (131832121): stimulator of interferon genes protein [K12654]
- CCL4 (131816743): C-C motif chemokine 4 [K12964]
- BAK1 (131834235): bcl-2 homologous antagonist/killer isoform X1 [K14021]
- 131816155: C-C motif chemokine 2 [K14624]
- AKAP13 (131835637): A-kinase anchor protein 13 isoform X1 [K16529]
- NFATC2 (131807426): nuclear factor of activated T-cells, cytoplasmic 2 isoform X1 [K17332]
- NFATC3 (131818512): nuclear factor of activated T-cells, cytoplasmic 3 isoform X1 [K17333]
- 131838931: LOW QUALITY PROTEIN: nuclear factor of activated T-cells, cytoplasmic 3-like [K17333]
- NFATC4 (131836414): nuclear factor of activated T-cells, cytoplasmic 4 isoform X1 [K17334]
- ROCK2 (131807367): rho-associated protein kinase 2 [K17388; EC 2.7.11.39]
- E2F1 (131807833): transcription factor E2F1 isoform X1 [K17454]
- CGAS (131834176): cyclic GMP-AMP synthase [K17834; EC 2.7.7.86]
- PRKCB (131819600): protein kinase C beta type isoform X1 [K19662; EC 2.7.11.13]
- PRKCG (131818861): protein kinase C gamma type [K19663; EC 2.7.11.13]
- TAPBPL (131838436): tapasin-related protein [K28445]
